Peptidoglycan recycling in Paraburkholderia lycopersici

Class: Cell wall biogenesis. Proteins placed by automatic annotation (unreviewed entries).

Member: anhydro-N-acetylmuramic acid kinase (EC 2.7.1.170). Genes: anmK (SAMN05421548_101184, A0A1G6GQ12)
  1,6-anhydro-N-acetyl-beta-muramate + ATP + H2O = N-acetyl-D-muramate 6-phosphate + ADP + H(+) [RHEA:24952]
Member: UDP-N-acetylmuramate L-alanyl-gamma-D-glutamyl-meso-2,6-diaminoheptanedioate ligase (EC 6.3.2.45). Genes: mpl (SAMN05421548_1297, A0A1G6YY26)
  UDP-N-acetyl-alpha-D-muramate + L-alanyl-gamma-D-glutamyl-meso-2,6-diaminopimelate + ATP = UDP-N-acetyl-alpha-D-muramoyl-L-alanyl-gamma-D-glutamyl-meso-2,6-diaminopimelate + ADP + phosphate + H(+) [RHEA:29563]
Other members. Genes: nagZ (SAMN05421548_12189, A0A1G6VPJ5)
